Lipopolysaccharide biosynthesis in Paenochrobactrum gallinarii

Class: Bacterial outer membrane biogenesis. Proteins placed by automatic annotation (unreviewed entries).

Member: 3-deoxy-8-phosphooctulonate synthase (EC 2.5.1.55). Genes: kdsA (FHS77_000118, A0A841LRV3)
  D-arabinose 5-phosphate + phosphoenolpyruvate + H2O = 3-deoxy-alpha-D-manno-2-octulosonate-8-phosphate + phosphate [RHEA:14053]
